Organism: Bizionia argentinensis JUB59. Proteins placed by automatic annotation (unreviewed entries).

Sub-pathway: UMP from uridine
Step 1 of 1: uridine/cytidine kinase (EC 2.7.1.48). Genes: BZARG_701 (G2EB19)
  uridine + ATP = UMP + ADP + H(+) [RHEA:16825]
  cytidine + ATP = CMP + ADP + H(+) [RHEA:24674]

Pathway: UMP biosynthesis via salvage pathway (pyrimidine metabolism) in Bizionia argentinensis JUB59.
